# External stimuli response > pathogen > defense mechanisms > WRKY33-dependent plant immunity > WRKY33-activating protein (SIB)

Organism: Actinidia chinensis
Source: MapMan bin assignment (PLAZA 5.0)

Genes assigned to this bin (1):
- Actinidia01827

Identifier: 26.9.3.3.2
Parent bin: External stimuli response > pathogen > defense mechanisms > WRKY33-dependent plant immunity
